Pathway: Glycosaminoglycan degradation - Papaver somniferum (opium poppy)
KEGG pathway psom00531
Organism: Papaver somniferum (opium poppy) (Eukaryotes > Plants > Eudicots > Poppy family)
Derived from the reference map by orthology, which does not show that the pathway is active here.
Class: Metabolism > Glycan biosynthesis and metabolism

Keratan sulfate degradation (module M00079, partly present)
(1) Keratan sulfate => (Gal)2 (GlcNAc)2 (S)3. Reaction R07805. No gene is listed for this step.
(2) (Gal)2 (GlcNAc)2 (S)3 => (Gal)2 (GlcNAc)2 (S)2. Reaction R07806. No gene is listed for this step.
(3) (Gal)2 (GlcNAc)2 (S)2 => (Gal)1 (GlcNAc)2 (S)2. G01977 + H2O <=> G13073 + D-Galactose (R07807, EC 3.2.1.23). Catalysed by beta-galactosidase: 113347821, 113350570.
(4) (Gal)1 (GlcNAc)2 (S)2 => (Gal)1 (GlcNAc)2 (S)1. Reaction R07808. No gene is listed for this step.
(5) (Gal)1 (GlcNAc)2 (S)1 => (Gal)1 (GlcNAc)1 (S)1. G13074 + H2O <=> G01391 + N-Acetyl-D-glucosamine (R07809, EC 3.2.1.52). Catalysed by hexosaminidase: 113311034, 113322927, 113340935, 113318879, 113330053, 113330220.
- Alternative to steps 4-5: (Gal)1 (GlcNAc)2 (S)2 => (Gal)1 (GlcNAc)1 (S)1. G13073 + H2O <=> G01391 + N-Acetyl-D-glucosamine 6-sulfate (R07810, EC 3.2.1.52). Catalysed by hexosaminidase: 113311034, 113322927, 113340935, 113318879, 113330053, 113330220.

Further reactions
- Heparan sulfate <=> (GlcA)2 (GlcN)1 (GlcNAc)1 (LIdoA)1 (S)4. Heparan sulfate + H2O <=> Heparan sulfate + G13034 (R07811, EC 3.2.1.166). Catalysed by heparanase: 113272674, 113279136, 113300231, 113319478, 113343128, 113349882.
- (GlcA)2 (GlcN)1 (GlcNAc)1 (S)2 => (GlcA)2 (GlcNAc)2 (S)2. Acetyl-CoA + G13037 <=> CoA + G13038 (R07815, EC 2.3.1.78). Catalysed by heparan-alpha-glucosaminide N-acetyltransferase: 113308889, 113338583, 113338064, 113346862, 113286074, 113302153, 113333082, 113316907, 113319459, 113332496, 113271452, 113291156, 113319605, 113303876, 113306421, 113281274, 113306952.
- (GlcA)2 (GlcNAc)2 (S)2 => (GlcA)2 (GlcNAc)1 (S)2. G13038 + H2O <=> G13039 + N-Acetyl-D-glucosamine (R07816, EC 3.2.1.50). Catalysed by alpha-N-acetylglucosaminidase: 113319542, 113297482.

Compounds on the reference map, across all species
Dermatan sulfate; Keratan sulfate; Chondroitin 4-sulfate; Heparan sulfate; (GlcA)2 (GlcNAc)2; (GlcA)1 (GlcNAc)2; DWA-2; (Gal)1 (GlcNAc)1 (S)1; (Gal)2 (GlcNAc)2 (S)3; (Gal)2 (GlcNAc)2 (S)2; (GlcA)1 (GlcNAc)1; (GlcA)1 (GlcNAc)1 (S)1; (GlcA)1 (GlcNAc)1; Hyaluronic acid; (GalNAc)2 (GlcA)1 (S)2; (GlcA)2 (GlcN)1 (GlcNAc)1 (LIdoA)1 (S)4; (GlcA)2 (GlcN)1 (GlcNAc)1 (LIdoA)1 (S)3; (GlcA)2 (GlcN)1 (GlcNAc)1 (S)3; (GlcA)2 (GlcN)1 (GlcNAc)1 (S)2; (GlcA)2 (GlcNAc)2 (S)2; (GlcA)2 (GlcNAc)1 (S)2; (GlcA)2 (GlcNAc)1 (S)1; (GalNAc)2 (GlcA)1 (LIdoA)1 (S)3; (GalNAc)2 (GlcA)1 (LIdoA)1 (S)2; (GalNAc)2 (GlcA)1 (S)1; (Gal)1 (GlcNAc)2 (S)2; (Gal)1 (GlcNAc)2 (S)1
